A KEGG organism pathway
Organism: Megamonas funiformis (Prokaryotes > Bacteria > other Bacillota > Megamonas)
Genes are placed on KEGG's reference pathway by orthology. The organism may not use every step.

## Reaction sequence 1
1. Glycine + Lipoylprotein <=> [Protein]-S8-aminomethyldihydrolipoyllysine + CO2 (R03425, EC 1.4.4.2). Catalysed by glycine cleavage system P protein (glycine dehydrogenase) subunit 1: GXM21_00825; glycine cleavage system P protein (glycine dehydrogenase) subunit 2: GXM21_00830.
2. [Protein]-S8-aminomethyldihydrolipoyllysine + Tetrahydrofolate <=> Dihydrolipoylprotein + 5,10-Methylenetetrahydrofolate + Ammonia (R04125, EC 2.1.2.10). Catalysed by glycine cleavage system T protein (aminomethyltransferase): gcvT (GXM21_00815).
3. Dihydrolipoylprotein <=> Lipoylprotein. Dihydrolipoylprotein + NAD+ <=> Lipoylprotein + NADH + H+ (R03815, EC 1.8.1.4). Catalysed by dihydrolipoyl dehydrogenase: lpdA (GXM21_00845).
4. From the substrate of step 2: Glycine + Tetrahydrofolate => Ammonia + 5,10-Methylenetetrahydrofolate. Glycine + Tetrahydrofolate + NAD+ <=> 5,10-Methylenetetrahydrofolate + Ammonia + CO2 + NADH + H+ (R01221, EC 1.4.1.27). Catalysed by glycine cleavage system P protein (glycine dehydrogenase) subunit 1: GXM21_00825; glycine cleavage system P protein (glycine dehydrogenase) subunit 2: GXM21_00830; dihydrolipoyl dehydrogenase: lpdA; glycine cleavage system T protein (aminomethyltransferase): gcvT; glycine cleavage system H protein: gcvH (GXM21_00820).

## Further reactions
  Enzyme N6-(dihydrolipoyl)lysine <=> Enzyme N6-(lipoyl)lysine. Enzyme N6-(dihydrolipoyl)lysine + NAD+ <=> Enzyme N6-(lipoyl)lysine + NADH + H+ (R07618, EC 1.8.1.4). Catalysed by dihydrolipoyl dehydrogenase: lpdA.
  (R)-Lipoate => Lipoyl-AMP. ATP + (R)-Lipoate <=> Diphosphate + Lipoyl-AMP (R07770, EC 6.3.1.20). Catalysed by lipoate---protein ligase: GXM21_00835.
  Octanoic acid => [Lipoyl-carrier protein E2]-N6-octanoyl-L-lysine. ATP + Octanoic acid + Lipoyl-carrier protein E2 <=> [Lipoyl-carrier protein E2]-N6-octanoyl-L-lysine + AMP + Diphosphate (R12429, EC 6.3.1.20). Catalysed by lipoate---protein ligase: GXM21_00835.
  (R)-Lipoate => Lipoylprotein. ATP + (R)-Lipoate + Glycine cleavage system H <=> Lipoylprotein + AMP + Diphosphate (R12433, EC 6.3.1.20). Catalysed by lipoate---protein ligase: GXM21_00835.
  Dihydrolipoate => Dihydrolipoyl-AMP. ATP + Dihydrolipoate <=> Dihydrolipoyl-AMP + Diphosphate (R12434). Catalysed by lipoate---protein ligase: GXM21_00835.
  (R)-Lipoate => Enzyme N6-(lipoyl)lysine. ATP + (R)-Lipoate + Lipoyl-carrier protein E2 <=> Enzyme N6-(lipoyl)lysine + AMP + Diphosphate (R12449, EC 6.3.1.20). Catalysed by lipoate---protein ligase: GXM21_00835.

Name of this pathway: Lipoic acid metabolism - Megamonas funiformis
KEGG pathway mfun00785
Class: Metabolism > Metabolism of cofactors and vitamins

## Modules complete in this genome
  Glycine cleavage system (M00621)
  Pyruvate oxidation, pyruvate => acetyl-CoA (M00307)
